Proline degradation in Dermatobacter hominis Kera-3

Genome GCF_020715685.1 (Actinomycetota); 1 of 2 orthologous groups present.

- AdhE, Succinate-semialdehyde dehydrogenase (COG1012; EC 1.2.1.16): LH044_RS02215 (WP_227758165.1, 473 aa), LH044_RS02875 (WP_227758293.1, 528 aa), LH044_RS02930 (WP_227758304.1, 493 aa), LH044_RS03595 (WP_227758435.1, 496 aa), LH044_RS07625 (WP_227759213.1, 493 aa), LH044_RS09050 (WP_227759702.1, 477 aa), LH044_RS09830 (WP_227759853.1, 486 aa), LH044_RS10410 (WP_227759966.1, 478 aa), LH044_RS15770 (WP_227756544.1, 541 aa), LH044_RS18855 (WP_227757185.1, 486 aa), LH044_RS19175 (WP_227757243.1, 478 aa), LH044_RS20890 (WP_227757572.1, 503 aa)
Not found in this genome: PutA (COG0506)
